Nucleotide interconversion in Klebsiella oxytoca ERR2221348
Subsystem of AGORA2 Klebsiella oxytoca ERR2221348, a genome-scale metabolic model of Klebsiella oxytoca ERR2221348, version 2.01. It holds 69 reactions and 48 genes.
Reactions are grouped by the subsystem they have in other AGORA2 strains.

1. 2,3-Cyclic UMP 3-nucleotidohydrolase (23PDE2), EC 3.1.4.16
   2,3-cyclic UMP(1-) + H2O -> 3-UMP(2-) + H+  (cytoplasm)
   Genes: ERR2221348.contigs.RAST.CDS.2123
   MetaNetX MNXR34

2. 2,3-Cyclic CMP 3-nucleotidohydrolase (23PDE4), EC 3.1.4.16
   2,3-Cyclic CMP + H2O -> 3-cmp + H+  (cytoplasm)
   Genes: ERR2221348.contigs.RAST.CDS.2123
   MetaNetX MNXR35

3. 2,3-Cyclic AMP 3-nucleotidohydrolase (23PDE7), EC 3.1.4.16
   2,3-Cyclic AMP + H2O -> 3-AMP(2-) + H+  (cytoplasm)
   Genes: ERR2221348.contigs.RAST.CDS.2123
   MetaNetX MNXR36

4. 2,3-Cyclic GMP 3-nucleotidohydrolase (23PDE9), EC 3.1.4.16
   2,3-Cyclic GMP + H2O -> 3-GMP + H+  (cytoplasm)
   Genes: ERR2221348.contigs.RAST.CDS.2123
   MetaNetX MNXR37

5. Adenylate Kinase (ADK1), EC 2.7.4.3
   AMP + ATP <-> 2 ADP  (cytoplasm)
   Genes: ERR2221348.contigs.RAST.CDS.4893
   Rhea 12976; KEGG R00127; MetaNetX MNXR95450

6. Adenylate Cyclase (ADNCYC), EC 4.6.1.1
   ATP -> 3,5-cyclic AMP(1-) + Diphosphate  (cytoplasm)
   Genes: ERR2221348.contigs.RAST.CDS.1085 or ERR2221348.contigs.RAST.CDS.3460 or ERR2221348.contigs.RAST.CDS.1085 or ERR2221348.contigs.RAST.CDS.3460
   Rhea 15392; KEGG R00089; MetaNetX MNXR95444

7. ADPribose Diphosphatase (ADPRDP), EC 3.6.1.13
   ADPribose + H2O -> AMP + 2 H+ + alpha-D-Ribose 5-phosphate  (cytoplasm)
   Genes: ERR2221348.contigs.RAST.CDS.1858 or ERR2221348.contigs.RAST.CDS.3471
   MetaNetX MNXR95480

8. AMP nucleosidase (AMPN), EC 3.2.2.4
   AMP + H2O -> Adenine + alpha-D-Ribose 5-phosphate  (cytoplasm)
   Genes: ERR2221348.contigs.RAST.CDS.3554
   MetaNetX MNXR68363

9. adenine deaminase (ADD), EC 3.5.4.2
   Adenine + H2O + H+ -> Hypoxanthine + Ammonium  (cytoplasm)
   Genes: ERR2221348.contigs.RAST.CDS.1469
   Rhea 23691; KEGG R01244; MetaNetX MNXR95443

10. hypoxanthine dehydrogenase (HXAND), EC 1.17.1.4
   H2O + Hypoxanthine + NAD+ -> H+ + NADH + Xanthine  (cytoplasm)
   Genes: ERR2221348.contigs.RAST.CDS.3740 or ERR2221348.contigs.RAST.CDS.3741
   Rhea 24673; KEGG R01768; MetaNetX MNXR100747

11. Purine-Nucleoside Phosphorylase (Xanthosine) (PUNP7), EC 2.4.2.-, 2.4.2.1
   phosphate + xanthosine <-> alpha-D-Ribose 1-phosphate + Xanthine  (cytoplasm)
   Genes: ERR2221348.contigs.RAST.CDS.2651 or ERR2221348.contigs.RAST.CDS.1202 or ERR2221348.contigs.RAST.CDS.5236
   Rhea 27641; KEGG R02297; MetaNetX MNXR103349

12. Purine-Nucleoside Phosphorylase (Adenosine) (PUNP1), EC 2.4.2.1
   Adenosine + phosphate <-> Adenine + alpha-D-Ribose 1-phosphate  (cytoplasm)
   Genes: ERR2221348.contigs.RAST.CDS.1202 or ERR2221348.contigs.RAST.CDS.2651 or ERR2221348.contigs.RAST.CDS.5236
   Rhea 27645; KEGG R01561; MetaNetX MNXR103343

13. Ap4A hydrolase (AP4AH), EC 3.6.1.41
   P(1),P(4)-bis(5-adenosyl) tetraphosphate(4-) + H2O -> 2 ADP + 2 H+  (cytoplasm)
   Genes: ERR2221348.contigs.RAST.CDS.3421
   MetaNetX MNXR734

14. 3, 5-Bisphosphate Nucleotidase (BPNT), EC 3.1.3.7, 3.1.3.97
   H2O + adenosine 3,5-bismonophosphate(4-) -> AMP + phosphate  (cytoplasm)
   Genes: ERR2221348.contigs.RAST.CDS.2125
   Rhea 10043; KEGG R00188; MetaNetX MNXR96321

15. ATPcytidine 5-Phosphotransferase (CYTDK1), EC 2.7.1.213, 2.7.1.48
   ATP + Cytidine -> ADP + CMP + H+  (cytoplasm)
   Genes: ERR2221348.contigs.RAST.CDS.1420
   Rhea 24677; KEGG R00513; MetaNetX MNXR97041

16. cytidine kinase (GTP) (CYTDK2), EC 2.7.1.213, 2.7.1.48
   Cytidine + GTP -> CMP + GDP + H+  (cytoplasm)
   Genes: ERR2221348.contigs.RAST.CDS.1420
   Rhea 28165; KEGG R00517; MetaNetX MNXR97042

17. Cytidylate Kinase (CMP) (CYTK1), EC 2.7.4.14, 2.7.4.25
   ATP + CMP <-> ADP + CDP  (cytoplasm)
   Genes: ERR2221348.contigs.RAST.CDS.1349
   Rhea 11603; KEGG R00512; MetaNetX MNXR97047

18. Nucleoside-Diphosphate Kinase (ATP:CDP) (NDPK3), EC 2.7.4.6
   ATP + CDP <-> ADP + CTP  (cytoplasm)
   Genes: ERR2221348.contigs.RAST.CDS.2511
   Rhea 25240; KEGG R00570; MetaNetX MNXR101936

19. dCTP deaminase (DCTPD2), EC 3.5.4.13
   CTP + H2O + H+ -> Ammonium + UTP  (cytoplasm)
   Genes: ERR2221348.contigs.RAST.CDS.1419
   MetaNetX MNXR82167

20. CTP Synthase (NH3) (CTPS1), EC 6.3.4.2
   ATP + Ammonium + UTP -> ADP + CTP + 2 H+ + phosphate  (cytoplasm)
   Genes: ERR2221348.contigs.RAST.CDS.2652 or ERR2221348.contigs.RAST.CDS.5548
   Rhea 16600; KEGG R00571; MetaNetX MNXR96944

21. ribonucleoside-triphosphate reductase (CTP) (RNTR3), EC 1.17.4.2
   CTP + Reduced thioredoxin -> dCTP + H2O + Oxidized thioredoxin  (cytoplasm)
   Genes: ERR2221348.contigs.RAST.CDS.2162
   KEGG R02022; MetaNetX MNXR104076

22. dCTP deaminase (DCTPD), EC 3.5.4.13
   dCTP + H2O + H+ -> dUTP + Ammonium  (cytoplasm)
   Genes: ERR2221348.contigs.RAST.CDS.1419
   Rhea 22683; KEGG R02325; MetaNetX MNXR97201

23. Nucleoside-Diphosphate Kinase (ATP:dUDP) (NDPK6), EC 2.7.4.6
   ATP + dUDP <-> ADP + dUTP  (cytoplasm)
   Genes: ERR2221348.contigs.RAST.CDS.2511
   Rhea 28585; KEGG R02331; MetaNetX MNXR101938

24. Nucleoside-Diphosphate Kinase (ATP:dCDP) (NDPK7), EC 2.7.4.6
   ATP + dCDP <-> ADP + dCTP  (cytoplasm)
   Genes: ERR2221348.contigs.RAST.CDS.2511
   Rhea 27681; KEGG R02326; MetaNetX MNXR101939

25. UTPcytidine 5-phosphotransferase (CYTDK4), EC 2.7.1.48
   Cytidine + UTP -> CMP + H+ + UDP  (cytoplasm)
   Genes: ERR2221348.contigs.RAST.CDS.1420
   MetaNetX MNXR73672

26. Nucleoside-Diphosphate Kinase (ATP:UDP) (NDPK2), EC 2.7.4.6
   ATP + UDP <-> ADP + UTP  (cytoplasm)
   Genes: ERR2221348.contigs.RAST.CDS.2511
   Rhea 25101; KEGG R00156; MetaNetX MNXR101935

27. ribonucleoside-triphosphate reductase (UTP) (RNTR4), EC 1.17.4.2
   Reduced thioredoxin + UTP -> dUTP + H2O + Oxidized thioredoxin  (cytoplasm)
   Genes: ERR2221348.contigs.RAST.CDS.2162
   KEGG R02023; MetaNetX MNXR104079

28. Ribonucleoside-Diphosphate Reductase (CDP) (RNDR3), EC 1.17.4.1
   CDP + Reduced thioredoxin -> dCDP + H2O + Oxidized thioredoxin  (cytoplasm)
   Genes: ERR2221348.contigs.RAST.CDS.5366 or (ERR2221348.contigs.RAST.CDS.3224 and ERR2221348.contigs.RAST.CDS.3223 and ERR2221348.contigs.RAST.CDS.3225) or ERR2221348.contigs.RAST.CDS.5367
   KEGG R02024; MetaNetX MNXR104064

29. Cytidylate Kinase (dCMP) (CYTK2), EC 2.7.4.13, 2.7.4.14, 2.7.4.25
   ATP + dCMP <-> ADP + dCDP  (cytoplasm)
   Genes: ERR2221348.contigs.RAST.CDS.1349
   Rhea 25097; KEGG R01665; MetaNetX MNXR97053

30. Deoxyguanylate Kinase (dGMP:ATP) (DGK1), EC 2.7.4.12, 2.7.4.13, 2.7.4.8
   ATP + dGMP <-> ADP + dGDP  (cytoplasm)
   Genes: ERR2221348.contigs.RAST.CDS.3089 or ERR2221348.contigs.RAST.CDS.1820
   Rhea 12700; KEGG R02090; MetaNetX MNXR97320

31. Nucleoside-Diphosphate Kinase (ATP:dGDP) (NDPK5), EC 2.7.4.6
   ATP + dGDP <-> ADP + dGTP  (cytoplasm)
   Genes: ERR2221348.contigs.RAST.CDS.2511
   Rhea 27693; KEGG R01857; MetaNetX MNXR96118

32. Nucleoside triphosphate tripolyhydrolase (NTPTP1), EC 3.1.5.1
   dGTP + H2O -> Deoxyguanosine + triphosphate(5-)  (cytoplasm)
   Genes: ERR2221348.contigs.RAST.CDS.3282
   MetaNetX MNXR69563

33. adenylate kinase (Inorganic triphosphate) (ADK2), EC 2.7.4.3
   AMP + triphosphate(5-) <-> ADP + Diphosphate  (cytoplasm)
   Genes: ERR2221348.contigs.RAST.CDS.4893
   MetaNetX MNXR480

34. Deoxyuridine Kinase (ATP:Deoxyuridine) (DURIK1), EC 2.7.1.145, 2.7.1.21
   ATP + Deoxyuridine -> ADP + dUMP + H+  (cytoplasm)
   Genes: ERR2221348.contigs.RAST.CDS.3801
   Rhea 28209; KEGG R02099; MetaNetX MNXR97817

35. Thymidylate Synthase (TMDS), EC 2.1.1.45
   dUMP + 5,10-Methylenetetrahydrofolate -> 7,8-Dihydrofolate + dTMP  (cytoplasm)
   Genes: ERR2221348.contigs.RAST.CDS.5455
   KEGG R02101; MetaNetX MNXR104889

36. DTMP Kinase (DTMPK), EC 2.7.4.12, 2.7.4.13, 2.7.4.9
   ATP + dTMP -> ADP + dTDP  (cytoplasm)
   Genes: ERR2221348.contigs.RAST.CDS.2331
   Rhea 13520; KEGG R02094; MetaNetX MNXR97804

37. Nucleoside-Diphosphate Kinase (ATP:dTDP) (NDPK4), EC 2.7.4.6
   ATP + dTDP <-> ADP + dTTP  (cytoplasm)
   Genes: ERR2221348.contigs.RAST.CDS.2511
   Rhea 27685; KEGG R02093; MetaNetX MNXR101937

38. Deoxyuridine Phosphorylase (DURIPP), EC 2.4.2.1, 2.4.2.2, 2.4.2.3, 2.4.2.4
   Deoxyuridine + phosphate <-> 2-Deoxy-D-ribose 1-phosphate + uracil  (cytoplasm)
   Genes: ERR2221348.contigs.RAST.CDS.2651 or ERR2221348.contigs.RAST.CDS.1202
   Rhea 22827; KEGG R02484; MetaNetX MNXR97818

39. guanosine-5-triphosphate,3-diphosphate diphosphatase (GTPDPDP), EC 3.6.1.40
   Guanosine 3-diphosphate 5-triphosphate + H2O -> H+ + phosphate + Guanosine 3,5-bis(diphosphate)  (cytoplasm)
   Genes: ERR2221348.contigs.RAST.CDS.1063
   MetaNetX MNXR69191

40. guanosine-3,5-bis(diphosphate) 3-diphosphatase (PPGPPDP), EC 3.1.7.2
   H2O + Guanosine 3,5-bis(diphosphate) -> GDP + Diphosphate  (cytoplasm)
   Genes: ERR2221348.contigs.RAST.CDS.1822
   MetaNetX MNXR69771

41. Inosine hydrolase (INSH), EC 3.2.2.8
   H2O + Inosine -> Hypoxanthine + D-ribose  (cytoplasm)
   Genes: ERR2221348.contigs.RAST.CDS.4485 or ERR2221348.contigs.RAST.CDS.192
   MetaNetX MNXR69281

42. Nucleoside-Diphosphate Kinase (ATP:GDP) (NDPK1), EC 2.7.4.6
   ATP + GDP <-> ADP + GTP  (cytoplasm)
   Genes: ERR2221348.contigs.RAST.CDS.2511
   Rhea 27689; KEGG R00330; MetaNetX MNXR96119

43. 5-Nucleotidase (dAMP) (NTD6), EC 3.1.3.5, 3.1.3.89
   dAMP(2-) + H2O -> 2-deoxyadenosine + phosphate  (cytoplasm)
   Genes: ERR2221348.contigs.RAST.CDS.880 or ERR2221348.contigs.RAST.CDS.4888
   Rhea 29374; KEGG R02088; MetaNetX MNXR102036

44. Deoxyadenosine Deaminase (DADA), EC 3.5.4.4
   2-deoxyadenosine + H2O + H+ -> Deoxyinosine + Ammonium  (cytoplasm)
   Genes: ERR2221348.contigs.RAST.CDS.4028
   Rhea 28193; KEGG R02556; MetaNetX MNXR97076

45. 5-Nucleotidase (AMP) (NTD7), EC 3.1.3.5
   AMP + H2O -> Adenosine + phosphate  (cytoplasm)
   Genes: ERR2221348.contigs.RAST.CDS.880 or ERR2221348.contigs.RAST.CDS.4888
   Rhea 29378; KEGG R00183; MetaNetX MNXR102037

46. 5-Nucleotidase (dGMP) (NTD8), EC 3.1.3.5, 3.1.3.89
   dGMP + H2O -> Deoxyguanosine + phosphate  (cytoplasm)
   Genes: ERR2221348.contigs.RAST.CDS.880 or ERR2221348.contigs.RAST.CDS.4888
   Rhea 29382; KEGG R01968; MetaNetX MNXR102038

47. Ribonucleoside-Diphosphate Reductase (ADP) (RNDR1), EC 1.17.4.1
   ADP + Reduced thioredoxin -> dADP + H2O + Oxidized thioredoxin  (cytoplasm)
   Genes: ERR2221348.contigs.RAST.CDS.5366 or (ERR2221348.contigs.RAST.CDS.3224 and ERR2221348.contigs.RAST.CDS.3223 and ERR2221348.contigs.RAST.CDS.3225) or ERR2221348.contigs.RAST.CDS.5367
   KEGG R02017; MetaNetX MNXR104060

48. guanylate kinase (GMPdATP) (GK2), EC 2.7.4.8
   dATP + GMP <-> dADP + GDP  (cytoplasm)
   Genes: ERR2221348.contigs.RAST.CDS.3089 or ERR2221348.contigs.RAST.CDS.1820
   MetaNetX MNXR69139

49. Nucleoside-Diphosphate Kinase (ATP:dADP) (NDPK8), EC 2.7.4.6
   ATP + dADP <-> ADP + dATP  (cytoplasm)
   Genes: ERR2221348.contigs.RAST.CDS.2511
   Rhea 27677; KEGG R01137; MetaNetX MNXR101940

50. ATP:AMP Phosphotransferase Ec:2.7.4.11 (r0345)
   ATP + dAMP(2-) <-> ADP + dADP  (cytoplasm)
   Genes: ERR2221348.contigs.RAST.CDS.4893
   MetaNetX MNXR68634

51. Ribonucleoside-Diphosphate Reductase (GDP) (RNDR2), EC 1.17.4.1
   GDP + Reduced thioredoxin -> dGDP + H2O + Oxidized thioredoxin  (cytoplasm)
   Genes: ERR2221348.contigs.RAST.CDS.5366 or (ERR2221348.contigs.RAST.CDS.3223 and ERR2221348.contigs.RAST.CDS.3225 and ERR2221348.contigs.RAST.CDS.3224) or ERR2221348.contigs.RAST.CDS.5367
   KEGG R02019; MetaNetX MNXR104062

52. Ribonucleoside-Diphosphate Reductase (UDP) (RNDR4), EC 1.17.4.1
   Reduced thioredoxin + UDP -> dUDP + H2O + Oxidized thioredoxin  (cytoplasm)
   Genes: ERR2221348.contigs.RAST.CDS.5366 or (ERR2221348.contigs.RAST.CDS.3224 and ERR2221348.contigs.RAST.CDS.3225 and ERR2221348.contigs.RAST.CDS.3223) or ERR2221348.contigs.RAST.CDS.5367
   KEGG R02018; MetaNetX MNXR104066

53. ribonucleoside-triphosphate reductase (ATP) (RNTR1), EC 1.17.4.2
   ATP + Reduced thioredoxin -> dATP + H2O + Oxidized thioredoxin  (cytoplasm)
   Genes: ERR2221348.contigs.RAST.CDS.2162
   KEGG R02014; MetaNetX MNXR104070

54. ribonucleoside-triphosphate reductase (GTP) (RNTR2), EC 1.17.4.2
   GTP + Reduced thioredoxin -> dGTP + H2O + Oxidized thioredoxin  (cytoplasm)
   Genes: ERR2221348.contigs.RAST.CDS.2162
   KEGG R02020; MetaNetX MNXR104073

55. Sulfate Adenylyltransferase (SADT), EC 2.7.7.4
   ATP + H+ + sulfate -> 5-adenylyl sulfate(2-) + Diphosphate  (cytoplasm)
   Genes: ERR2221348.contigs.RAST.CDS.5566 or ERR2221348.contigs.RAST.CDS.5567
   KEGG R00529; MetaNetX MNXR104240

56. Adenylyl-Sulfate Kinase (ADSK), EC 2.7.1.25
   5-adenylyl sulfate(2-) + ATP -> ADP + H+ + Phosphoadenosine phosphosulfate  (cytoplasm)
   Genes: ERR2221348.contigs.RAST.CDS.5568
   Rhea 24155; KEGG R00509; MetaNetX MNXR95159

57. Thymidine Kinase (ATP:Thymidine) (TMDK1), EC 2.7.1.145, 2.7.1.21
   ATP + Thymidine -> ADP + dTMP + H+  (cytoplasm)
   Genes: ERR2221348.contigs.RAST.CDS.3801
   KEGG R01567; MetaNetX MNXR104885

58. Adenylosuccinate Synthase (ADSS), EC 6.3.4.4
   L-aspartate + GTP + IMP -> N6-(1,2-Dicarboxyethyl)-AMP + GDP + 2 H+ + phosphate  (cytoplasm)
   Genes: ERR2221348.contigs.RAST.CDS.2090
   Rhea 15756; KEGG R01135; MetaNetX MNXR95495

59. ITPcytidine 5-phosphotransferase (CYTDK3), EC 2.7.4.14
   Cytidine + ITP(3-) -> CMP + H+ + IDP(3-)  (cytoplasm)
   Genes: ERR2221348.contigs.RAST.CDS.1349
   MetaNetX MNXR73711

60. Nucleoside-Diphosphate Kinase (ATP:IDP) (NDPK9), EC 2.7.4.6
   ATP + IDP(3-) <-> ADP + ITP(3-)  (cytoplasm)
   Genes: ERR2221348.contigs.RAST.CDS.2511
   Rhea 30350; KEGG R00722; MetaNetX MNXR101941

61. Guanylate Kinase (GMP:ATP) (GK1), EC 2.7.4.8
   ATP + GMP <-> ADP + GDP  (cytoplasm)
   Genes: ERR2221348.contigs.RAST.CDS.1820 or ERR2221348.contigs.RAST.CDS.3089
   Rhea 20783; KEGG R00332; MetaNetX MNXR100144

62. GMP Reductase (GMPR), EC 1.7.1.7
   GMP + 2 H+ + NADPH -> IMP + NADP+ + Ammonium  (cytoplasm)
   Genes: ERR2221348.contigs.RAST.CDS.3354
   Rhea 17188; KEGG R01134; MetaNetX MNXR100382

63. IMP Dehydrogenase (IMPD), EC 1.1.1.205
   H2O + IMP + NAD+ -> H+ + NADH + Xanthosine 5-phosphate  (cytoplasm)
   Genes: ERR2221348.contigs.RAST.CDS.5127
   Rhea 11711; KEGG R01130; MetaNetX MNXR100830

64. GMP Synthase (GMPS2), EC 6.3.5.2
   ATP + L-glutamine + H2O + Xanthosine 5-phosphate -> AMP + L-glutamate + GMP + 2 H+ + Diphosphate  (cytoplasm)
   Genes: ERR2221348.contigs.RAST.CDS.5128
   Rhea 11683; KEGG R01231; MetaNetX MNXR100384

65. 5-Nucleotidase (GMP) (NTD9), EC 3.1.3.5
   GMP + H2O -> Guanosine + phosphate  (cytoplasm)
   Genes: ERR2221348.contigs.RAST.CDS.4888 or ERR2221348.contigs.RAST.CDS.880
   Rhea 27717; KEGG R01227; MetaNetX MNXR100381

66. Guanosine ribohydrolase (GNNUC), EC 3.2.2.1
   Guanosine + H2O -> Guanine + D-ribose  (cytoplasm)
   Genes: ERR2221348.contigs.RAST.CDS.4485 or ERR2221348.contigs.RAST.CDS.192
   MetaNetX MNXR69180

67. guanosine kinase (GSNK), EC 2.7.1.73
   ATP + Guanosine -> ADP + GMP + H+  (cytoplasm)
   Genes: ERR2221348.contigs.RAST.CDS.4891
   MetaNetX MNXR2817

68. 5-Nucleotidase (XMP) (NTD10), EC 3.1.3.5
   H2O + Xanthosine 5-phosphate -> phosphate + xanthosine  (cytoplasm)
   Genes: ERR2221348.contigs.RAST.CDS.880 or ERR2221348.contigs.RAST.CDS.4888
   Rhea 28533; KEGG R02719; MetaNetX MNXR102029

69. Xanthosine hydrolase (XTSNH), EC 3.2.2.8
   H2O + xanthosine -> D-ribose + Xanthine  (cytoplasm)
   Genes: ERR2221348.contigs.RAST.CDS.192 or ERR2221348.contigs.RAST.CDS.4485
   MetaNetX MNXR70077